L-kynurenine degradation in Adineta steineri

Class: Amino-acid degradation. Proteins placed by automatic annotation (unreviewed entries).

Sub-pathway: L-alanine and anthranilate from L-kynurenine
Step 1 of 1: kynureninase (EC 3.7.1.3). Genes: KYNU (QVE165_LOCUS45007, A0A815UZL8), KYNU (QVE165_LOCUS54647, A0A819LDQ1)
  L-kynurenine + H2O = anthranilate + L-alanine + H(+) [RHEA:16813]
  3-hydroxy-L-kynurenine + H2O = 3-hydroxyanthranilate + L-alanine + H(+) [RHEA:25143]
Step 1 of 1: kynureninase (EC 3.7.1.3). Genes: KYNU (QVE165_LOCUS3889, A0A813S648), KYNU (QVE165_LOCUS4107, A0A813SNH7)
  3-hydroxy-L-kynurenine + H2O = 3-hydroxyanthranilate + L-alanine + H(+) [RHEA:25143]
  L-kynurenine + H2O = anthranilate + L-alanine + H(+) [RHEA:16813]

Not placed at a step:
Other members. Genes: QVE165_LOCUS6842 (A0A813VUH3), QVE165_LOCUS7039 (A0A813WRC4), QVE165_LOCUS30787 (A0A815DES5), QVE165_LOCUS58216 (A0A816DJR6)
